RNA polymerase in Bacteriovorax stolpii DSM 12778

Genome GCF_002872415.1 (Bdellovibrionota); 8 of 16 orthologous groups present.

- RpoA, DNA-directed RNA polymerase, alpha subunit/40 kD subunit (COG0202): C0V70_RS17995 (WP_102245253.1, 342 aa)
- RpoB, DNA-directed RNA polymerase, beta subunit/140 kD subunit (COG0085): C0V70_RS18160 (WP_102245286.1, 1375 aa)
- RpoC, DNA-directed RNA polymerase, beta' subunit/160 kD subunit (COG0086): C0V70_RS18155 (WP_102245285.1, 1371 aa)
- RpoD, DNA-directed RNA polymerase, sigma subunit (sigma70/sigma32) (COG0568): C0V70_RS01825 (WP_272868946.1, 463 aa), C0V70_RS08665 (WP_102243468.1, 322 aa)
- RpoE, DNA-directed RNA polymerase specialized sigma subunit, sigma24 family (COG1595): C0V70_RS02260 (WP_102242243.1, 190 aa), C0V70_RS03960 (WP_102242573.1, 181 aa)
- RpoN, DNA-directed RNA polymerase specialized sigma subunit, sigma54 homolog (COG1508): C0V70_RS03555 (WP_102242493.1, 484 aa)
- RpoZ, DNA-directed RNA polymerase, subunit K/omega (COG1758): C0V70_RS00770 (WP_102241957.1, 70 aa)
- FliA, DNA-directed RNA polymerase specialized sigma subunit (COG1191): C0V70_RS15285 (WP_102244737.1, 261 aa)
Not found in this genome: RpoE (COG3343), RpoEps (COG5503), RpoF (COG1460), RPB5 (COG2012), RPB7 (COG1095), RPB9 (COG1594), RPB11 (COG1761), RPC10 (COG1996)
